UMP biosynthesis via de novo pathway in Penicillium solitum

Class: Pyrimidine metabolism. Proteins placed by automatic annotation (unreviewed entries).

Sub-pathway: (S)-dihydroorotate from bicarbonate
Step 2 of 3: aspartate carbamoyltransferase (EC 2.1.3.2); carbamoyl-phosphate synthase (glutamine-hydrolyzing) (EC 6.3.5.5); carbamoyl-phosphate synthase (ammonia) (EC 6.3.4.16); glutaminase (EC 3.5.1.2). Genes: PENSOL_c010G02697 (A0A1V6R9B7)
  carbamoyl phosphate + L-aspartate = N-carbamoyl-L-aspartate + phosphate + H(+) [RHEA:20013]
  hydrogencarbonate + L-glutamine + 2 ATP + H2O = carbamoyl phosphate + L-glutamate + 2 ADP + phosphate + 2 H(+) [RHEA:18633]
  hydrogencarbonate + NH4(+) + 2 ATP = carbamoyl phosphate + 2 ADP + phosphate + 2 H(+) [RHEA:18029]
  L-glutamine + H2O = L-glutamate + NH4(+) [RHEA:15889]

Sub-pathway: orotate from (S)-dihydroorotate (quinone route)
Step 1 of 1: dihydroorotate dehydrogenase (quinone) (EC 1.3.5.2). Genes: PENSOL_c013G02429 (A0A1V6R6F8)
  (S)-dihydroorotate + a quinone = orotate + a quinol [RHEA:30187]

Sub-pathway: UMP from orotate
Step 1 of 2: orotate phosphoribosyltransferase (EC 2.4.2.10). Genes: PENSOL_c048G03302 (A0A1V6QRK0)
  orotidine 5'-phosphate + diphosphate = orotate + 5-phospho-alpha-D-ribose 1-diphosphate [RHEA:10380]
Step 2 of 2: orotidine-5'-phosphate decarboxylase (EC 4.1.1.23). Genes: PENSOL_c076G00504 (A0A1V6QF86)
  orotidine 5'-phosphate + H(+) = UMP + CO2 [RHEA:11596]

Not placed at a step:
Other members. Genes: PENSOL_c045G07963 (A0A1V6QS91)
